1,4-dihydroxy-2-naphthoate biosynthesis in Ligilactobacillus salivarius UCC118

Class: Quinol/quinone metabolism. Proteins placed by automatic annotation (unreviewed entries).

Sub-pathway: 1,4-dihydroxy-2-naphthoate from chorismate
Step 5 of 7: o-succinylbenzoate--CoA ligase (EC 6.2.1.26). Genes: menE (LSL_0175, Q1WVC7)
  2-succinylbenzoate + ATP + CoA = 2-succinylbenzoyl-CoA + AMP + diphosphate [RHEA:17009]
Step 6 of 7: 1,4-dihydroxy-2-naphthoyl-CoA synthase (EC 4.1.3.36). Genes: menB (LSL_0174, Q1WVC8)
  2-succinylbenzoyl-CoA + H(+) = 1,4-dihydroxy-2-naphthoyl-CoA + H2O [RHEA:26562]
